Cell cycle organisation > organelle division > mitochondrion and peroxisome division > DRP3-recruiting factor (FIS1)
Selaginella moellendorffii, MapMan bin assignment (PLAZA 5.0)

Identifier: 13.6.2.2
Parent bin: Cell cycle organisation > organelle division > mitochondrion and peroxisome division

Genes assigned to this bin (2):
- SMO203G0006
- SMO357G0020
